Pathway: Bacterial secretion system - Fuscovulum ytuae
KEGG pathway fyt03070
Organism: Fuscovulum ytuae (Prokaryotes > Bacteria > Alphaproteobacteria > Fuscovulum)
Projected from a reference pathway through KEGG orthologs, so not all of it need apply to this organism.
Only part of this genome's gene assignments is listed here.
Class: Environmental Information Processing > Membrane transport

[Genes]
* gspD (QF092_19900): general secretion pathway protein D [K02453]
* QF092_19920: GspE\/PulE family protein [K02454; EC 7.4.2.8]
* gspG (QF092_19880): general secretion pathway protein G [K02456]
* secA (QF092_12550): preprotein translocase subunit SecA [K03070; EC 7.4.2.8]
* secB (QF092_12960): preprotein translocase subunit SecB [K03071]
* secD (QF092_04735): preprotein translocase subunit SecD [K03072]
* secE (QF092_15550): preprotein translocase subunit SecE [K03073]
* secF (QF092_04730): preprotein translocase subunit SecF [K03074]
* secG (QF092_08345): preprotein translocase subunit SecG [K03075]
* secY (QF092_15735): preprotein translocase subunit SecY [K03076]
* ffh (QF092_15915): signal recognition particle protein [K03106; EC 3.6.5.4]
* ftsY (QF092_00125): fused signal recognition particle receptor [K03110]
* tatB (QF092_01780): sec-independent protein translocase protein TatB [K03117]
* tatC (QF092_01785): sec-independent protein translocase protein TatC [K03118]
* QF092_19015: ATPase, T2SS\/T4P\/T4SS family [K03196; EC 7.4.2.8]
* QF092_19060: type IV secretion system protein B4 [K03199; EC 7.4.2.8]
* QF092_18940: type IV secretory system conjugative DNA transfer family protein [K03205; EC 7.4.2.8]
* yajC (QF092_04740): preprotein translocase subunit YajC [K03210]
* yidC (QF092_15850): YidC/Oxa1 family membrane protein insertase [K03217]
